Pathway: Thiamine metabolism - Komagataeibacter diospyri MI2
KEGG pathway kdo00730
Organism: Komagataeibacter diospyri MI2
Projected from a reference pathway through KEGG orthologs, so not all of it need apply to this organism.
Only part of this genome's gene assignments is listed here.
Class: Metabolism > Metabolism of cofactors and vitamins

Reactions
- Thiamin monophosphate => Thiamin diphosphate. ATP + Thiamin monophosphate <=> ADP + Thiamin diphosphate (R00617, EC 2.7.4.16). Catalysed by thiamine-monophosphate kinase: thiL (ACE2AA_15495).
